A KEGG organism pathway
Organism: Chitinophaga filiformis (Prokaryotes > Bacteria > Bacteroidota > Chitinophaga)
Genes are placed on KEGG's reference pathway by orthology. The organism may not use every step.

[Genes]
  MYF79_15305: TolC family protein [K12340]
  MYF79_01900: TolC family protein [K12340]
  MYF79_04795: TolC family protein [K12340]
  MYF79_12730: TolC family protein [K12340]
  MYF79_18055: TolC family protein [K12340]
  MYF79_18180: TolC family protein [K12340]
  MYF79_03115: TolC family protein [K12340]
  secDF (MYF79_27095): protein translocase subunit SecDF [K12257]
  secE (MYF79_08595): preprotein translocase subunit SecE [K03073]
  secG (MYF79_13940): preprotein translocase subunit SecG [K03075]
  secY (MYF79_08240): preprotein translocase subunit SecY [K03076]
  yajC (MYF79_27070): preprotein translocase subunit YajC [K03210]
  yidC (MYF79_28975): membrane protein insertase YidC [K03217]
  secA (MYF79_32270): preprotein translocase subunit SecA [K03070; EC 7.4.2.8]
  ftsY (MYF79_22285): signal recognition particle-docking protein FtsY [K03110]
  ffh (MYF79_06680): signal recognition particle protein [K03106; EC 3.6.5.4]
  MYF79_06705: twin-arginine translocase TatA/TatE family subunit [K03116]
  tatC (MYF79_05060): twin-arginine translocase subunit TatC [K03118]
  MYF79_11325: phage baseplate assembly protein V [K11904]

Name of this pathway: Bacterial secretion system - Chitinophaga filiformis
KEGG pathway cfil03070
Class: Environmental Information Processing > Membrane transport
